Pathway: Pyruvate metabolism - Desulfobacca acetoxidans
KEGG pathway dao00620
Organism: Desulfobacca acetoxidans (Prokaryotes > Bacteria > Thermodesulfobacteriota > Desulfobacca)
Genes are placed on KEGG's reference pathway by orthology. The organism may not use every step.
Class: Metabolism > Carbohydrate metabolism

[Pyruvate oxidation, pyruvate => acetyl-CoA (module M00307, complete in this genome)]
1. Pyruvate + Thiamin diphosphate => 2-(alpha-Hydroxyethyl)thiamine diphosphate. Pyruvate + Thiamin diphosphate <=> 2-(alpha-Hydroxyethyl)thiamine diphosphate + CO2 (R00014, EC 1.2.4.1). Catalysed by pyruvate dehydrogenase E1 component subunit alpha: Desac_0253; pyruvate dehydrogenase E1 component subunit beta: Desac_0252.
2. 2-(alpha-Hydroxyethyl)thiamine diphosphate + Enzyme N6-(lipoyl)lysine <=> [Dihydrolipoyllysine-residue acetyltransferase] S-acetyldihydrolipoyllysine + Thiamin diphosphate (R03270, EC 1.2.4.1). Catalysed by pyruvate dehydrogenase E1 component subunit alpha: Desac_0253; pyruvate dehydrogenase E1 component subunit beta: Desac_0252.
3. [Dihydrolipoyllysine-residue acetyltransferase] S-acetyldihydrolipoyllysine <=> Acetyl-CoA + Enzyme N6-(dihydrolipoyl)lysine. Acetyl-CoA + Enzyme N6-(dihydrolipoyl)lysine <=> CoA + [Dihydrolipoyllysine-residue acetyltransferase] S-acetyldihydrolipoyllysine (R02569, EC 2.3.1.12). Catalysed by pyruvate dehydrogenase E2 component (dihydrolipoyllysine-residue acetyltransferase): Desac_2889.
Alternative to steps 1-3: Pyruvate => Acetyl-CoA. Pyruvate + CoA + NAD+ <=> Acetyl-CoA + CO2 + NADH + H+ (R00209, EC 1.2.1.104). Catalysed by pyruvate dehydrogenase E1 component subunit alpha: Desac_0253; pyruvate dehydrogenase E1 component subunit beta: Desac_0252; pyruvate dehydrogenase E2 component (dihydrolipoyllysine-residue acetyltransferase): Desac_2889. Alternatively: 2 Reduced ferredoxin + Acetyl-CoA + CO2 + 2 H+ <=> 2 Oxidized ferredoxin + Pyruvate + CoA (R01196, EC 1.2.7.1, 1.2.7.11). Catalysed by pyruvate ferredoxin oxidoreductase alpha subunit: Desac_1354; pyruvate ferredoxin oxidoreductase beta subunit: Desac_1353; pyruvate ferredoxin oxidoreductase delta subunit: Desac_1355; pyruvate ferredoxin oxidoreductase gamma subunit: Desac_1356; 2-oxoglutarate/2-oxoacid ferredoxin oxidoreductase subunit alpha: Desac_2166, Desac_1829; 2-oxoglutarate/2-oxoacid ferredoxin oxidoreductase subunit beta: Desac_2167, Desac_2673; pyruvate-ferredoxin/flavodoxin oxidoreductase: Desac_0544. Alternatively: Pyruvate + CoA + Oxidized flavodoxin <=> Acetyl-CoA + CO2 + Reduced flavodoxin (R10866, EC 1.2.8.1). Catalysed by pyruvate-ferredoxin/flavodoxin oxidoreductase: Desac_0544.
4. Enzyme N6-(dihydrolipoyl)lysine <=> Enzyme N6-(lipoyl)lysine. Reaction R07618. No gene is listed for this step.

[Further reactions]
Pyruvate <=> Phosphoenolpyruvate. ATP + Pyruvate + Orthophosphate <=> AMP + Phosphoenolpyruvate + Diphosphate (R00206, EC 2.7.9.1). Catalysed by pyruvate, orthophosphate dikinase: Desac_1143.
Oxaloacetate <=> (S)-Malate. (S)-Malate + NAD+ <=> Oxaloacetate + NADH + H+ (R00342, EC 1.1.1.37). Catalysed by malate dehydrogenase: Desac_0037.
Pyruvate <=> Phosphoenolpyruvate. ATP + Pyruvate + H2O <=> AMP + Phosphoenolpyruvate + Orthophosphate (R00199, EC 2.7.9.2). Catalysed by pyruvate, water dikinase: Desac_2394, Desac_0299, Desac_1133, Desac_1607, Desac_1774, Desac_0436, Desac_2440.
Phosphoenolpyruvate => Pyruvate. ATP + Pyruvate <=> ADP + Phosphoenolpyruvate (R00200, EC 2.7.1.40). Catalysed by pyruvate kinase: Desac_0570.
Acetyl phosphate => Acetate. Acetyl phosphate + H2O <=> Acetate + Orthophosphate (R00317, EC 3.6.1.7). Catalysed by acylphosphatase: Desac_2406.
Acetate <=> Acetyl-CoA. ATP + Acetate + CoA <=> ADP + Acetyl-CoA + Orthophosphate (R00229, EC 6.2.1.13). Catalysed by acetate---CoA ligase (ADP-forming): Desac_1161, Desac_1762, Desac_1738.
Pyruvate => Oxaloacetate. ATP + Pyruvate + HCO3- <=> ADP + Orthophosphate + Oxaloacetate (R00344, EC 6.4.1.1). Catalysed by pyruvate carboxylase subunit A: Desac_1614; pyruvate carboxylase subunit B: Desac_2816, Desac_1615.
Acetyl-CoA => alpha-Isopropylmalate. alpha-Isopropylmalate + CoA <=> Acetyl-CoA + 3-Methyl-2-oxobutanoic acid + H2O (R01213, EC 2.3.3.13). Catalysed by 2-isopropylmalate synthase: Desac_2526, Desac_2332.
Oxaloacetate <=> Phosphoenolpyruvate. ATP + Oxaloacetate <=> ADP + Phosphoenolpyruvate + CO2 (R00341, EC 4.1.1.49). Catalysed by phosphoenolpyruvate carboxykinase (ATP): Desac_1987.
Phosphoenolpyruvate => Pyruvate. Nucleoside triphosphate + Pyruvate <=> NDP + Phosphoenolpyruvate (R02320, EC 2.7.1.40). Catalysed by pyruvate kinase: Desac_0570.
(S)-Malate <=> Fumarate. (S)-Malate <=> Fumarate + H2O (R01082, EC 4.2.1.2). Catalysed by fumarate hydratase subunit alpha: Desac_1679; fumarate hydratase subunit beta: Desac_1678.
Fumarate => Succinate. Quinone + Succinate <=> Hydroquinone + Fumarate (R02164, EC 1.3.5.1). Catalysed by succinate dehydrogenase flavoprotein subunit: Desac_0860; succinate dehydrogenase iron-sulfur subunit: Desac_0861; succinate dehydrogenase subunit C: Desac_0859.
Ethanol <=> Acetaldehyde. Ethanol + NAD+ <=> Acetaldehyde + NADH + H+ (R00754, EC 1.1.1.1). Catalysed by alcohol dehydrogenase, propanol-preferring: Desac_2441.
(R)-S-Lactoylglutathione => (R)-Lactate. (R)-S-Lactoylglutathione + H2O <=> Glutathione + (R)-Lactate (R01736, EC 3.1.2.6). Catalysed by hydroxyacylglutathione hydrolase: Desac_1179, Desac_2315, Desac_0493.

[Compounds on the reference map, across all species]
Pyruvate; Acetyl-CoA; Acetate; Oxaloacetate; Succinate; Formate; Thiamin diphosphate; Phosphoenolpyruvate; Malonyl-CoA; Acetaldehyde; Fumarate; (S)-Malate; (S)-Lactate; Acetyl phosphate; (R)-Lactate; Acetoacetyl-CoA; (S)-Lactaldehyde; Ethanol; Methylglyoxal; (R)-Lactaldehyde; (R)-2-Hydroxybutane-1,2,4-tricarboxylate; (R)-2-Ethylmalate; alpha-Isopropylmalate; Acetylenedicarboxylate; (R)-S-Lactoylglutathione; 2-Hydroxyethylenedicarboxylate; 2-(alpha-Hydroxyethyl)thiamine diphosphate; Acetyl adenylate; 2-Propylmalate; Enzyme N6-(lipoyl)lysine; Enzyme N6-(dihydrolipoyl)lysine; [Dihydrolipoyllysine-residue acetyltransferase] S-acetyldihydrolipoyllysine

[Modules complete in this genome]
Pyruvate oxidation, pyruvate => acetyl-CoA (M00307)

[Related pathways]
Glycolysis / Gluconeogenesis; Citrate cycle (TCA cycle); Fatty acid biosynthesis; Alanine, aspartate and glutamate metabolism; Glycine, serine and threonine metabolism; Valine, leucine and isoleucine biosynthesis; Lysine biosynthesis; Glyoxylate and dicarboxylate metabolism; Propanoate metabolism; Butanoate metabolism; Nicotinate and nicotinamide metabolism
